Exopolysaccharide biosynthesis - Oceanicaulis alexandrii
KEGG pathway oax00543
Organism: Oceanicaulis alexandrii (Prokaryotes > Bacteria > Alphaproteobacteria > Oceanicaulis)
Genes are placed on KEGG's reference pathway by orthology. The organism may not use every step.
Only part of this genome's gene assignments is listed here.
Class: Metabolism > Glycan biosynthesis and metabolism

[Genes]
* cysE (ABWI01_03725): (GenBank) serine O-acetyltransferase [K00640; EC 2.3.1.30]
